Pathway: Two-component system - Streptomyces griseoviridis
KEGG pathway sgd02020
Organism: Streptomyces griseoviridis (Prokaryotes > Bacteria > Actinomycetota > Streptomyces)
The steps and any description are KEGG's general ones. This genome's genes are matched to them by orthology.
Class: Environmental Information Processing > Signal transduction

Two-component signal transduction systems enable bacteria to sense, respond, and adapt to changes in their environment or in their intracellular state. Each two-component system consists of a sensor protein-histidine kinase (HK) and a response regulator (RR). In the prototypical two-component pathway, the sensor HK phosphorylates its own conserved His residue in response to a signal(s) in the environment. Subsequently, the phosphoryl group of HK is transferred onto a specific Asp residue on the RR. The activated RR can then effect changes in cellular physiology, often by regulating gene expression. Two-component pathways thus often enable cells to sense and respond to stimuli by inducing changes in transcription.

Interactions and regulation (reference wiring, genes placed by orthology)
* ELQ87_29740 [narL]/ELQ87_30585 [narL] induces expression of ELQ87_06505 [narJ].
* Orthophosphate is linked to ELQ87_21020 [senX3] (relation type not given).
* ELQ87_21020 [senX3] activates ELQ87_00935 [regX3]/ELQ87_21025 [regX3] by phosphorylation.
* ELQ87_00935 [regX3]/ELQ87_21025 [regX3] induces expression of pstS and ELQ87_21020 [senX3].
* Potassium cation activates ELQ87_10405 [kdpD].
* ELQ87_10405 [kdpD] activates ELQ87_10400 [kdpE]/ELQ87_18555 [kdpE] by phosphorylation.
* ELQ87_10400 [kdpE]/ELQ87_18555 [kdpE] induces expression of kdpA, kdpB and ELQ87_18560 [kdpC].
* ELQ87_08160 [desK]/ELQ87_13780 [desK]/ELQ87_20105 [desK] activates ELQ87_08155 [desR] group (ELQ87_08155 [desR], ELQ87_13775 [desR], ELQ87_20100 [desR], ELQ87_27800 [desR]) by phosphorylation.
* ELQ87_20605 [mprB] activates ELQ87_16800 [mprA]/ELQ87_20610 [mprA] by phosphorylation.
* ELQ87_16800 [mprA]/ELQ87_20610 [mprA] induces expression of ELQ87_13690 [pepD]/ELQ87_19740 [pepD]/ELQ87_20615 [pepD].
* CO is linked to ELQ87_07075 [devS]/ELQ87_19590 [devS] (relation type not given).
* ELQ87_07075 [devS]/ELQ87_19590 [devS] activates ELQ87_07070 [devR]/ELQ87_18880 [devR] by phosphorylation.
* Nitric oxide is linked to ELQ87_07075 [devS]/ELQ87_19590 [devS] (relation type not given).
* ELQ87_14775 [mtrB]/ELQ87_23470 [mtrB] activates ELQ87_23465 [mtrA]/ELQ87_36990 [mtrA] by phosphorylation.
* ELQ87_23465 [mtrA]/ELQ87_36990 [mtrA] induces expression of dnaA.
* ELQ87_11630 [glnD] activates ELQ87_11635 [glnB]/ELQ87_26690 [glnB].

Genes
* ELQ87_26370: alkaline phosphatase [K01113; EC 3.1.3.1]
* ELQ87_28980: alkaline phosphatase [K01113; EC 3.1.3.1]
* ELQ87_33420: alkaline phosphatase [K01113; EC 3.1.3.1]
* ELQ87_21020: two-component sensor histidine kinase [K07768; EC 2.7.13.3]
* ELQ87_00935: response regulator transcription factor [K07776]
* ELQ87_21025: response regulator transcription factor [K07776]
* pstS (ELQ87_20480): phosphate ABC transporter substrate-binding protein PstS [K02040]
* whiG (ELQ87_11530): RNA polymerase sigma factor WhiG [K02405]
* ELQ87_10405: sensor histidine kinase KdpD [K07646; EC 2.7.13.3]
* ELQ87_10400: response regulator [K07667]
* ELQ87_18555: response regulator transcription factor [K07667]
* kdpA (ELQ87_18570): potassium-transporting ATPase subunit KdpA [K01546]
* kdpB (ELQ87_18565): K(+)-transporting ATPase subunit B [K01547; EC 7.2.2.6]
* ELQ87_18560: potassium-transporting ATPase subunit C [K01548]
* ELQ87_29855: heme A synthase [K02259; EC 1.17.99.9]
* ELQ87_20605: HAMP domain-containing histidine kinase [K07653; EC 2.7.13.3]
* ELQ87_16800: response regulator transcription factor [K07669]
* ELQ87_20610: response regulator transcription factor [K07669]
* ELQ87_13690: PDZ domain-containing protein [K08372; EC 3.4.21.-]
* ELQ87_19740: PDZ domain-containing protein [K08372; EC 3.4.21.-]
* ELQ87_20615: trypsin-like serine protease [K08372; EC 3.4.21.-]
* ELQ87_14775: HAMP domain-containing histidine kinase [K07654; EC 2.7.13.3]
* ELQ87_23470: HAMP domain-containing histidine kinase [K07654; EC 2.7.13.3]
* ELQ87_23465: response regulator transcription factor [K07670]
* ELQ87_36990: response regulator transcription factor [K07670]
* dnaA (ELQ87_19265): chromosomal replication initiator protein DnaA [K02313]
* ELQ87_04485: dipeptidase [K08641; EC 3.4.13.22]
* ELQ87_32845: D-alanyl-D-alanine dipeptidase [K08641; EC 3.4.13.22]
* ELQ87_18615: endonuclease/exonuclease/phosphatase family protein [K18353]
* ELQ87_28125: hypothetical protein [K18353]
* ELQ87_06725: CoA ester lyase [K01644; EC 4.1.3.34]
* ELQ87_29155: CoA ester lyase [K01644; EC 4.1.3.34]
* ELQ87_13080: NADP-dependent malic enzyme [K00027; EC 1.1.1.38]
* ELQ87_23770: NAD-dependent malic enzyme [K00027; EC 1.1.1.38]
* ELQ87_29740: response regulator [K07684]
* ELQ87_30585: response regulator transcription factor [K07684]
* ELQ87_06505: nitrate reductase [K00373]
* ELQ87_01875: HAMP domain-containing protein [K07675; EC 2.7.13.3]
* ELQ87_10850: sensor histidine kinase [K07675; EC 2.7.13.3]
* ELQ87_38770: sensor histidine kinase [K07675; EC 2.7.13.3]
* ELQ87_08160: histidine kinase [K07778; EC 2.7.13.3]
* ELQ87_13780: sensor histidine kinase [K07778; EC 2.7.13.3]
* ELQ87_20105: sensor histidine kinase [K07778; EC 2.7.13.3]
* ELQ87_08155: response regulator transcription factor [K07693]
* ELQ87_13775: response regulator transcription factor [K07693]
* ELQ87_20100: response regulator transcription factor [K07693]
* ELQ87_27800: response regulator transcription factor [K07693]
* ELQ87_07075: GAF domain-containing protein [K07682; EC 2.7.13.3]
* ELQ87_19590: GAF domain-containing protein [K07682; EC 2.7.13.3]
* ELQ87_07070: response regulator transcription factor [K07695]
* ELQ87_18880: response regulator transcription factor [K07695]
* ELQ87_14230: hypothetical protein [K02651]
* ELQ87_16535: hypothetical protein [K02651]
* cpaB (ELQ87_14275): Flp pilus assembly protein CpaB [K02279]
* ELQ87_14270: CobQ/CobB/MinD/ParA nucleotide binding domain-containing protein [K02282]
* ELQ87_14255: CpaF family protein [K02283; EC 7.4.2.8]
* ELQ87_16550: CpaF family protein [K02283; EC 7.4.2.8]
* ELQ87_17690: TadA family conjugal transfer-associated ATPase [K02283; EC 7.4.2.8]
* ELQ87_14250: hypothetical protein [K12510]
* ELQ87_16545: type II secretion system protein [K12510]
* ELQ87_17685: hypothetical protein [K12510]
* ELQ87_14245: type II secretion system F family protein [K12511]
* ELQ87_16540: type II secretion system protein [K12511]
* ELQ87_17680: hypothetical protein [K12511]
* ELQ87_11630: [protein-PII] uridylyltransferase [K00990; EC 2.7.7.59]
* ELQ87_11635: P-II family nitrogen regulator [K04751]
* ELQ87_26690: P-II family nitrogen regulator [K04751]
* glnA (ELQ87_28165): type I glutamate--ammonia ligase [K01915; EC 6.3.1.2]
* ELQ87_28295: glutamine synthetase [K01915; EC 6.3.1.2]
* glnA (ELQ87_28335): type I glutamate--ammonia ligase [K01915; EC 6.3.1.2]
* ELQ87_31660: glutamine synthetase [K01915; EC 6.3.1.2]
* ELQ87_03900: acetyl-CoA C-acetyltransferase [K00626; EC 2.3.1.9]
* ELQ87_05465: acetyl-CoA C-acetyltransferase [K00626; EC 2.3.1.9]
* ELQ87_12675: acetyl-CoA C-acetyltransferase [K00626; EC 2.3.1.9]
* ELQ87_16700: acetyl-CoA C-acetyltransferase [K00626; EC 2.3.1.9]
* ELQ87_23055: acetyl-CoA C-acetyltransferase [K00626; EC 2.3.1.9]
* ELQ87_36535: thiolase domain-containing protein [K00626; EC 2.3.1.9]
* ELQ87_12495: cation:dicarboxylase symporter family transporter [K11103]
* ELQ87_03485: hydrogenase expression protein HypE [K06282; EC 1.12.99.6]
* ELQ87_03490: hydrogenase [K06281; EC 1.12.99.6]
* ELQ87_17765: Crp/Fnr family transcriptional regulator [K10914]
* ELQ87_34135: Crp/Fnr family transcriptional regulator [K10914]
* ELQ87_36165: glutaminase [K01425; EC 3.5.1.2]
* ELQ87_19575: cytochrome ubiquinol oxidase subunit I [K00425; EC 7.1.1.7]
* cydB (ELQ87_19580): cytochrome d ubiquinol oxidase subunit II [K00426; EC 7.1.1.7]
* ELQ87_12820: protein-tyrosine-phosphatase [K25307; EC 3.1.3.48]
* ELQ87_19505: low molecular weight phosphotyrosine protein phosphatase [K25307; EC 3.1.3.48]
* ELQ87_30135: pectin esterase [K01051; EC 3.1.1.11]
* ELQ87_30140: pectin esterase [K01051; EC 3.1.1.11]
* ELQ87_02905: glycosyl hydrolase family 5 [K01179; EC 3.2.1.4]
* ELQ87_06455: cellulose-binding protein [K01179; EC 3.2.1.4]
* ELQ87_12605: endoglucanase [K01179; EC 3.2.1.4]
* ELQ87_21620: endoglucanase [K01179; EC 3.2.1.4]
* ELQ87_24360: endoglucanase [K01179; EC 3.2.1.4]
* ELQ87_29530: endoglucanase [K01179; EC 3.2.1.4]
* ELQ87_32520: endoglucanase [K01179; EC 3.2.1.4]
* ELQ87_37255: glycoside hydrolase [K01179; EC 3.2.1.4]
* ELQ87_06450: cellulose 1,4-beta-cellobiosidase [K19668; EC 3.2.1.91]

Compounds on the reference map, across all species
Oxygen; Orthophosphate; L-Glutamate; D-Glucose; Manganese; Oxaloacetate; Zinc cation; Succinate; L-Aspartate; L-Glutamine; Copper; Nitrite; D-Glucose 6-phosphate; Fumarate; (S)-Malate; Citrate; Acetoacetate; CO; Potassium cation; Nitrate; Hydrogen; Nickel; Magnesium cation; Ubiquinone; Nitric oxide; L-Noradrenaline; Nitrogen; L-Adrenaline; Menaquinone; L-Fucose; Trimethylamine N-oxide; Bacitracin; Tetrathionate; (3R)-3-Hydroxydodecanoyl-[acyl-carrier protein]; 2-Demethylmenaquinone; Fe-enterobactin; Vancomycin; Lead; Polymyxin B; N-(3-(S)-Hydroxybutyryl)homoserine lactone; 3-Hydroxy-palmitic acid methyl ester; Ramoplanin A2; Colistin sulfate; Fe3+; AI-2; 3',5'-Cyclic diGMP; CAI-1; 12-Methyltetradecanoic acid; cis-11-Methyl-2-dodecenoic acid; AIP-1; CSP; AIP-2; AIP-3; AIP-4; AgrD1 peptide

Related pathways
* Oxidative phosphorylation; Peptidoglycan biosynthesis; Nitrogen metabolism; Flagellar assembly; Bacterial secretion system
